Organism: Rattus norvegicus (translated from human by orthology)

Regulation collected from pathway and interaction resources:
1. Signalling regulators without a cited paper, each activates [this gene product]: Adam10, Ifng [Wang]
2. A6HC66 regulates transcription of [this gene product] [HTRIdb; PMID 19828020]
3. Fos (Protein c-Fos) induces transcription of [this gene product] [CytReg, GEREDB; PMID 15890643]
4. Jun (Transcription factor Jun) induces transcription of [this gene product] [CytReg, GEREDB; PMID 15890643]

Target: Cxcl16
Identifier: Q6AXU5
Protein name: C-X-C motif chemokine 16